Regulon: Gorai.001G177100 targets (part 1 of 2)
Species: Gossypium raimondii
Database: PlantRegMap
Method: promoter scan with the factor's binding motif, no further support

Genes with the motif in their promoter (3366):
Gorai.001G000100, Gorai.001G000600, Gorai.001G001400, Gorai.001G002200, Gorai.001G002900, Gorai.001G004200, Gorai.001G005000, Gorai.001G006600, Gorai.001G007800, Gorai.001G008300, Gorai.001G010900, Gorai.001G012000, Gorai.001G012400, Gorai.001G016500, Gorai.001G018300, Gorai.001G019100, Gorai.001G021100, Gorai.001G021500, Gorai.001G022500, Gorai.001G022900, Gorai.001G025100, Gorai.001G025300, Gorai.001G028400, Gorai.001G030000, Gorai.001G031300,
Gorai.001G032700, Gorai.001G033000, Gorai.001G034400, Gorai.001G036100, Gorai.001G036900, Gorai.001G037200, Gorai.001G041200, Gorai.001G041800, Gorai.001G042100, Gorai.001G043900, Gorai.001G044300, Gorai.001G046000, Gorai.001G046100, Gorai.001G047400, Gorai.001G048700, Gorai.001G049100, Gorai.001G049200, Gorai.001G049400, Gorai.001G057300, Gorai.001G058000, Gorai.001G058900, Gorai.001G059400, Gorai.001G060700, Gorai.001G061700, Gorai.001G063400,
Gorai.001G067000, Gorai.001G068600, Gorai.001G068800, Gorai.001G069900, Gorai.001G070400, Gorai.001G072000, Gorai.001G074300, Gorai.001G075200, Gorai.001G075300, Gorai.001G077000, Gorai.001G077300, Gorai.001G079100, Gorai.001G079200, Gorai.001G079800, Gorai.001G080000, Gorai.001G085000, Gorai.001G087300, Gorai.001G087600, Gorai.001G087900, Gorai.001G090400, Gorai.001G091400, Gorai.001G091900, Gorai.001G092500, Gorai.001G093600, Gorai.001G095000,
Gorai.001G095900, Gorai.001G098200, Gorai.001G098400, Gorai.001G100900, Gorai.001G101400, Gorai.001G101500, Gorai.001G101600, Gorai.001G101800, Gorai.001G102400, Gorai.001G102600, Gorai.001G103100, Gorai.001G103300, Gorai.001G103900, Gorai.001G104600, Gorai.001G105600, Gorai.001G107300, Gorai.001G107900, Gorai.001G109000, Gorai.001G110600, Gorai.001G111100, Gorai.001G111600, Gorai.001G111700, Gorai.001G112600, Gorai.001G113000, Gorai.001G114600,
Gorai.001G115000, Gorai.001G118100, Gorai.001G121300, Gorai.001G123900, Gorai.001G125200, Gorai.001G125400, Gorai.001G126200, Gorai.001G127000, Gorai.001G128000, Gorai.001G128900, Gorai.001G129600, Gorai.001G130000, Gorai.001G130100, Gorai.001G132500, Gorai.001G135300, Gorai.001G136800, Gorai.001G136900, Gorai.001G137100, Gorai.001G138500, Gorai.001G138800, Gorai.001G139500, Gorai.001G139700, Gorai.001G140000, Gorai.001G144200, Gorai.001G145400,
Gorai.001G146800, Gorai.001G148100, Gorai.001G151800, Gorai.001G152900, Gorai.001G153900, Gorai.001G154500, Gorai.001G154800, Gorai.001G157400, Gorai.001G157500, Gorai.001G157700, Gorai.001G158700, Gorai.001G159700, Gorai.001G160300, Gorai.001G160800, Gorai.001G161100, Gorai.001G161500, Gorai.001G163000, Gorai.001G163700, Gorai.001G163800, Gorai.001G164300, Gorai.001G165200, Gorai.001G166300, Gorai.001G167200, Gorai.001G168800, Gorai.001G170500,
Gorai.001G170900, Gorai.001G171300, Gorai.001G172100, Gorai.001G172400, Gorai.001G172900, Gorai.001G173200, Gorai.001G173500, Gorai.001G173700, Gorai.001G174300, Gorai.001G175500, Gorai.001G178700, Gorai.001G179400, Gorai.001G179700, Gorai.001G180200, Gorai.001G180600, Gorai.001G180900, Gorai.001G181000, Gorai.001G181500, Gorai.001G181800, Gorai.001G182600, Gorai.001G182700, Gorai.001G186500, Gorai.001G186800, Gorai.001G187700, Gorai.001G188500,
Gorai.001G194800, Gorai.001G197100, Gorai.001G198300, Gorai.001G198400, Gorai.001G198600, Gorai.001G198900, Gorai.001G202400, Gorai.001G202600, Gorai.001G202800, Gorai.001G204200, Gorai.001G206800, Gorai.001G210000, Gorai.001G210200, Gorai.001G210400, Gorai.001G214600, Gorai.001G216100, Gorai.001G217100, Gorai.001G217700, Gorai.001G217800, Gorai.001G217900, Gorai.001G218000, Gorai.001G219600, Gorai.001G221300, Gorai.001G221400, Gorai.001G222500,
Gorai.001G222600, Gorai.001G224100, Gorai.001G224700, Gorai.001G225500, Gorai.001G226100, Gorai.001G229000, Gorai.001G229400, Gorai.001G229700, Gorai.001G230400, Gorai.001G230500, Gorai.001G230900, Gorai.001G233300, Gorai.001G233900, Gorai.001G234100, Gorai.001G234300, Gorai.001G235500, Gorai.001G236200, Gorai.001G238100, Gorai.001G238600, Gorai.001G241400, Gorai.001G242200, Gorai.001G242300, Gorai.001G243100, Gorai.001G244300, Gorai.001G246800,
Gorai.001G247200, Gorai.001G249400, Gorai.001G250900, Gorai.001G251100, Gorai.001G252000, Gorai.001G252900, Gorai.001G253700, Gorai.001G254100, Gorai.001G254500, Gorai.001G255300, Gorai.001G255400, Gorai.001G257200, Gorai.001G257400, Gorai.001G258200, Gorai.001G258700, Gorai.001G258800, Gorai.001G259200, Gorai.001G259900, Gorai.001G261500, Gorai.001G262800, Gorai.001G263100, Gorai.001G264500, Gorai.001G265500, Gorai.001G267500, Gorai.001G269100,
Gorai.001G269400, Gorai.001G271100, Gorai.001G271800, Gorai.001G272400, Gorai.001G273500, Gorai.001G275400, Gorai.001G276500, Gorai.002G004700, Gorai.002G005100, Gorai.002G005800, Gorai.002G006500, Gorai.002G006800, Gorai.002G007300, Gorai.002G007500, Gorai.002G007900, Gorai.002G008200, Gorai.002G008300, Gorai.002G009000, Gorai.002G011400, Gorai.002G011800, Gorai.002G015200, Gorai.002G015500, Gorai.002G019000, Gorai.002G019100, Gorai.002G020500,
Gorai.002G021500, Gorai.002G022600, Gorai.002G024800, Gorai.002G025900, Gorai.002G027000, Gorai.002G027800, Gorai.002G028400, Gorai.002G028900, Gorai.002G029100, Gorai.002G032900, Gorai.002G033100, Gorai.002G034900, Gorai.002G035800, Gorai.002G037500, Gorai.002G037800, Gorai.002G040200, Gorai.002G041600, Gorai.002G041700, Gorai.002G043100, Gorai.002G045600, Gorai.002G046300, Gorai.002G046500, Gorai.002G048100, Gorai.002G050400, Gorai.002G053200,
Gorai.002G054300, Gorai.002G055000, Gorai.002G056900, Gorai.002G057200, Gorai.002G057600, Gorai.002G057900, Gorai.002G059200, Gorai.002G059400, Gorai.002G059600, Gorai.002G060200, Gorai.002G062400, Gorai.002G062500, Gorai.002G063000, Gorai.002G063300, Gorai.002G066600, Gorai.002G066900, Gorai.002G068200, Gorai.002G069300, Gorai.002G070100, Gorai.002G070700, Gorai.002G070800, Gorai.002G073300, Gorai.002G073900, Gorai.002G074400, Gorai.002G075800,
Gorai.002G077800, Gorai.002G079100, Gorai.002G079900, Gorai.002G080400, Gorai.002G082700, Gorai.002G084300, Gorai.002G087100, Gorai.002G088600, Gorai.002G089400, Gorai.002G091200, Gorai.002G091500, Gorai.002G093300, Gorai.002G095000, Gorai.002G096800, Gorai.002G096900, Gorai.002G097200, Gorai.002G097400, Gorai.002G100100, Gorai.002G102300, Gorai.002G102900, Gorai.002G103000, Gorai.002G104500, Gorai.002G107600, Gorai.002G107700, Gorai.002G108400,
Gorai.002G109000, Gorai.002G111100, Gorai.002G113000, Gorai.002G113100, Gorai.002G113800, Gorai.002G114600, Gorai.002G116700, Gorai.002G117800, Gorai.002G119100, Gorai.002G122300, Gorai.002G122400, Gorai.002G122700, Gorai.002G123700, Gorai.002G125600, Gorai.002G126500, Gorai.002G127100, Gorai.002G129200, Gorai.002G129600, Gorai.002G130000, Gorai.002G130800, Gorai.002G131700, Gorai.002G133100, Gorai.002G134400, Gorai.002G136400, Gorai.002G136800,
Gorai.002G136900, Gorai.002G137300, Gorai.002G137800, Gorai.002G138200, Gorai.002G139500, Gorai.002G141400, Gorai.002G143600, Gorai.002G143700, Gorai.002G144100, Gorai.002G146700, Gorai.002G149200, Gorai.002G149900, Gorai.002G150800, Gorai.002G151100, Gorai.002G153700, Gorai.002G154400, Gorai.002G156300, Gorai.002G157100, Gorai.002G157200, Gorai.002G157500, Gorai.002G158300, Gorai.002G159400, Gorai.002G160200, Gorai.002G160300, Gorai.002G161000,
Gorai.002G163200, Gorai.002G163700, Gorai.002G166000, Gorai.002G166400, Gorai.002G166700, Gorai.002G169900, Gorai.002G170000, Gorai.002G170100, Gorai.002G170700, Gorai.002G172600, Gorai.002G175400, Gorai.002G176000, Gorai.002G176100, Gorai.002G176500, Gorai.002G177100, Gorai.002G177200, Gorai.002G178900, Gorai.002G179900, Gorai.002G180100, Gorai.002G180200, Gorai.002G180300, Gorai.002G181000, Gorai.002G181200, Gorai.002G181300, Gorai.002G182600,
Gorai.002G183900, Gorai.002G184100, Gorai.002G184900, Gorai.002G186300, Gorai.002G186800, Gorai.002G186900, Gorai.002G191300, Gorai.002G191400, Gorai.002G192300, Gorai.002G192900, Gorai.002G193900, Gorai.002G196600, Gorai.002G196700, Gorai.002G198400, Gorai.002G198900, Gorai.002G200300, Gorai.002G200600, Gorai.002G201900, Gorai.002G203600, Gorai.002G208200, Gorai.002G208400, Gorai.002G208600, Gorai.002G209600, Gorai.002G210600, Gorai.002G210700,
Gorai.002G211200, Gorai.002G214100, Gorai.002G214200, Gorai.002G214400, Gorai.002G214500, Gorai.002G215300, Gorai.002G217600, Gorai.002G217700, Gorai.002G220500, Gorai.002G222200, Gorai.002G222500, Gorai.002G223000, Gorai.002G223100, Gorai.002G223700, Gorai.002G226900, Gorai.002G227700, Gorai.002G228500, Gorai.002G230900, Gorai.002G236500, Gorai.002G237500, Gorai.002G238000, Gorai.002G238800, Gorai.002G244700, Gorai.002G247500, Gorai.002G248000,
Gorai.002G252000, Gorai.002G252300, Gorai.002G254600, Gorai.002G256300, Gorai.002G257100, Gorai.002G258900, Gorai.002G261600, Gorai.002G261700, Gorai.002G263200, Gorai.002G263700, Gorai.002G265600, Gorai.002G266300, Gorai.002G267100, Gorai.002G267300, Gorai.002G267600, Gorai.002G268400, Gorai.003G001700, Gorai.003G001800, Gorai.003G002200, Gorai.003G002600, Gorai.003G002900, Gorai.003G003200, Gorai.003G005000, Gorai.003G008600, Gorai.003G012800,
Gorai.003G013500, Gorai.003G019000, Gorai.003G019100, Gorai.003G019700, Gorai.003G021600, Gorai.003G023500, Gorai.003G024300, Gorai.003G024600, Gorai.003G026500, Gorai.003G027000, Gorai.003G027900, Gorai.003G030600, Gorai.003G031200, Gorai.003G031600, Gorai.003G032400, Gorai.003G033500, Gorai.003G035200, Gorai.003G038300, Gorai.003G038400, Gorai.003G039100, Gorai.003G040300, Gorai.003G041500, Gorai.003G041700, Gorai.003G041800, Gorai.003G042700,
Gorai.003G043100, Gorai.003G044100, Gorai.003G044500, Gorai.003G046300, Gorai.003G048100, Gorai.003G048400, Gorai.003G049700, Gorai.003G051000, Gorai.003G051800, Gorai.003G052600, Gorai.003G052800, Gorai.003G054400, Gorai.003G054600, Gorai.003G056500, Gorai.003G056900, Gorai.003G057100, Gorai.003G058100, Gorai.003G058800, Gorai.003G059400, Gorai.003G060100, Gorai.003G060300, Gorai.003G062000, Gorai.003G063900, Gorai.003G066200, Gorai.003G067500,
Gorai.003G067900, Gorai.003G068100, Gorai.003G068900, Gorai.003G069100, Gorai.003G070100, Gorai.003G072700, Gorai.003G073200, Gorai.003G074300, Gorai.003G076000, Gorai.003G076300, Gorai.003G077800, Gorai.003G078900, Gorai.003G080900, Gorai.003G082100, Gorai.003G082500, Gorai.003G083200, Gorai.003G084300, Gorai.003G087700, Gorai.003G092800, Gorai.003G098200, Gorai.003G098700, Gorai.003G098800, Gorai.003G102700, Gorai.003G103500, Gorai.003G104200,
Gorai.003G106400, Gorai.003G108300, Gorai.003G109100, Gorai.003G109800, Gorai.003G111100, Gorai.003G111800, Gorai.003G111900, Gorai.003G113300, Gorai.003G113800, Gorai.003G113900, Gorai.003G114100, Gorai.003G117400, Gorai.003G119000, Gorai.003G119100, Gorai.003G121200, Gorai.003G124200, Gorai.003G124600, Gorai.003G127300, Gorai.003G128100, Gorai.003G129000, Gorai.003G129500, Gorai.003G129700, Gorai.003G129800, Gorai.003G131100, Gorai.003G132300,
Gorai.003G133700, Gorai.003G136800, Gorai.003G139400, Gorai.003G142900, Gorai.003G143600, Gorai.003G143700, Gorai.003G145700, Gorai.003G147100, Gorai.003G148500, Gorai.003G149000, Gorai.003G150000, Gorai.003G151700, Gorai.003G152400, Gorai.003G152700, Gorai.003G153900, Gorai.003G155100, Gorai.003G157100, Gorai.003G158200, Gorai.003G161300, Gorai.003G161400, Gorai.003G161700, Gorai.003G163800, Gorai.003G163900, Gorai.003G169900, Gorai.003G170200,
Gorai.003G171000, Gorai.003G172100, Gorai.003G172500, Gorai.003G175200, Gorai.003G177200, Gorai.003G178300, Gorai.003G179400, Gorai.003G179500, Gorai.003G180200, Gorai.003G180700, Gorai.003G181200, Gorai.003G181500, Gorai.003G181900, Gorai.003G182500, Gorai.003G186600, Gorai.004G001700, Gorai.004G002300, Gorai.004G003200, Gorai.004G005100, Gorai.004G005500, Gorai.004G006000, Gorai.004G007300, Gorai.004G007500, Gorai.004G008200, Gorai.004G009100,
Gorai.004G011500, Gorai.004G012700, Gorai.004G014600, Gorai.004G014900, Gorai.004G015100, Gorai.004G019500, Gorai.004G019600, Gorai.004G020600, Gorai.004G022100, Gorai.004G023300, Gorai.004G026700, Gorai.004G027700, Gorai.004G028300, Gorai.004G028700, Gorai.004G030600, Gorai.004G031100, Gorai.004G031600, Gorai.004G034800, Gorai.004G034900, Gorai.004G035100, Gorai.004G035600, Gorai.004G036900, Gorai.004G037300, Gorai.004G037600, Gorai.004G039300,
Gorai.004G039900, Gorai.004G040600, Gorai.004G040700, Gorai.004G041000, Gorai.004G041600, Gorai.004G041700, Gorai.004G043200, Gorai.004G043500, Gorai.004G044200, Gorai.004G048200, Gorai.004G048700, Gorai.004G048800, Gorai.004G049000, Gorai.004G049100, Gorai.004G049200, Gorai.004G049500, Gorai.004G050600, Gorai.004G053300, Gorai.004G053400, Gorai.004G056100, Gorai.004G056700, Gorai.004G058500, Gorai.004G059200, Gorai.004G059300, Gorai.004G060400,
Gorai.004G061600, Gorai.004G062600, Gorai.004G063200, Gorai.004G063900, Gorai.004G064500, Gorai.004G065200, Gorai.004G065600, Gorai.004G069200, Gorai.004G069900, Gorai.004G070100, Gorai.004G070200, Gorai.004G072100, Gorai.004G073400, Gorai.004G075300, Gorai.004G079500, Gorai.004G079600, Gorai.004G081200, Gorai.004G081500, Gorai.004G082500, Gorai.004G083000, Gorai.004G083100, Gorai.004G084700, Gorai.004G085200, Gorai.004G085800, Gorai.004G087100,
Gorai.004G087500, Gorai.004G087800, Gorai.004G088800, Gorai.004G090100, Gorai.004G091900, Gorai.004G092200, Gorai.004G092800, Gorai.004G093900, Gorai.004G095800, Gorai.004G096500, Gorai.004G096700, Gorai.004G098100, Gorai.004G099300, Gorai.004G099400, Gorai.004G100900, Gorai.004G101600, Gorai.004G103900, Gorai.004G104100, Gorai.004G104800, Gorai.004G105600, Gorai.004G105900, Gorai.004G106200, Gorai.004G106500, Gorai.004G109900, Gorai.004G110900,
Gorai.004G113700, Gorai.004G115500, Gorai.004G116300, Gorai.004G116400, Gorai.004G118200, Gorai.004G118800, Gorai.004G119200, Gorai.004G119600, Gorai.004G120100, Gorai.004G120200, Gorai.004G121900, Gorai.004G122000, Gorai.004G123300, Gorai.004G123600, Gorai.004G124600, Gorai.004G126200, Gorai.004G128000, Gorai.004G128300, Gorai.004G129300, Gorai.004G131500, Gorai.004G131700, Gorai.004G132100, Gorai.004G135300, Gorai.004G135600, Gorai.004G136300,
Gorai.004G137400, Gorai.004G138100, Gorai.004G146400, Gorai.004G146800, Gorai.004G147100, Gorai.004G147600, Gorai.004G147800, Gorai.004G148000, Gorai.004G148100, Gorai.004G148700, Gorai.004G149600, Gorai.004G151500, Gorai.004G153800, Gorai.004G154300, Gorai.004G156100, Gorai.004G158900, Gorai.004G160300, Gorai.004G161400, Gorai.004G161600, Gorai.004G162000, Gorai.004G163300, Gorai.004G163400, Gorai.004G167000, Gorai.004G167100, Gorai.004G167400,
Gorai.004G167800, Gorai.004G168000, Gorai.004G169100, Gorai.004G170400, Gorai.004G171300, Gorai.004G172700, Gorai.004G173100, Gorai.004G173700, Gorai.004G174600, Gorai.004G177200, Gorai.004G179900, Gorai.004G181300, Gorai.004G182600, Gorai.004G185300, Gorai.004G185900, Gorai.004G186300, Gorai.004G186500, Gorai.004G188500, Gorai.004G189000, Gorai.004G192200, Gorai.004G192700, Gorai.004G193600, Gorai.004G194000, Gorai.004G195100, Gorai.004G195400,
Gorai.004G196400, Gorai.004G196500, Gorai.004G198400, Gorai.004G198800, Gorai.004G199200, Gorai.004G199600, Gorai.004G199800, Gorai.004G202200, Gorai.004G203100, Gorai.004G203300, Gorai.004G204100, Gorai.004G204300, Gorai.004G204400, Gorai.004G205000, Gorai.004G210400, Gorai.004G215000, Gorai.004G215900, Gorai.004G217400, Gorai.004G218500, Gorai.004G219900, Gorai.004G222500, Gorai.004G225600, Gorai.004G226900, Gorai.004G229200, Gorai.004G230400,
Gorai.004G231400, Gorai.004G232000, Gorai.004G232100, Gorai.004G232200, Gorai.004G232400, Gorai.004G232500, Gorai.004G232600, Gorai.004G233000, Gorai.004G233700, Gorai.004G235700, Gorai.004G236300, Gorai.004G236800, Gorai.004G238000, Gorai.004G238700, Gorai.004G239700, Gorai.004G243000, Gorai.004G243100, Gorai.004G243700, Gorai.004G244200, Gorai.004G244300, Gorai.004G250500, Gorai.004G251500, Gorai.004G251700, Gorai.004G252100, Gorai.004G252200,
Gorai.004G252300, Gorai.004G253200, Gorai.004G254400, Gorai.004G256200, Gorai.004G256300, Gorai.004G258700, Gorai.004G259300, Gorai.004G261400, Gorai.004G262400, Gorai.004G263500, Gorai.004G263600, Gorai.004G264600, Gorai.004G265600, Gorai.004G267300, Gorai.004G267800, Gorai.004G270700, Gorai.004G270800, Gorai.004G272700, Gorai.004G272900, Gorai.004G273100, Gorai.004G276700, Gorai.004G279900, Gorai.004G280200, Gorai.004G283700, Gorai.004G285800,
Gorai.004G286000, Gorai.004G287600, Gorai.004G290500, Gorai.004G292600, Gorai.004G293300, Gorai.004G293500, Gorai.004G293700, Gorai.005G002000, Gorai.005G002500, Gorai.005G005900, Gorai.005G006300, Gorai.005G008500, Gorai.005G009100, Gorai.005G012600, Gorai.005G013200, Gorai.005G013400, Gorai.005G019500, Gorai.005G022500, Gorai.005G026000, Gorai.005G026300, Gorai.005G029000, Gorai.005G029400, Gorai.005G030900, Gorai.005G033000, Gorai.005G037700,
Gorai.005G038300, Gorai.005G039600, Gorai.005G042400, Gorai.005G042500, Gorai.005G044700, Gorai.005G045100, Gorai.005G046400, Gorai.005G046500, Gorai.005G048800, Gorai.005G049100, Gorai.005G049300, Gorai.005G052600, Gorai.005G054800, Gorai.005G055000, Gorai.005G056100, Gorai.005G056500, Gorai.005G057300, Gorai.005G057900, Gorai.005G058200, Gorai.005G058600, Gorai.005G061300, Gorai.005G061700, Gorai.005G062200, Gorai.005G062600, Gorai.005G062900,
Gorai.005G063600, Gorai.005G064500, Gorai.005G069400, Gorai.005G069900, Gorai.005G071200, Gorai.005G071300, Gorai.005G071400, Gorai.005G072500, Gorai.005G073900, Gorai.005G074000, Gorai.005G074400, Gorai.005G075000, Gorai.005G075400, Gorai.005G075700, Gorai.005G077300, Gorai.005G079600, Gorai.005G080600, Gorai.005G081400, Gorai.005G082700, Gorai.005G088500, Gorai.005G089400, Gorai.005G091600, Gorai.005G092100, Gorai.005G094600, Gorai.005G096500,
Gorai.005G096600, Gorai.005G096700, Gorai.005G097200, Gorai.005G097400, Gorai.005G097500, Gorai.005G097600, Gorai.005G099800, Gorai.005G101700, Gorai.005G105300, Gorai.005G105600, Gorai.005G108000, Gorai.005G112200, Gorai.005G114300, Gorai.005G115500, Gorai.005G116800, Gorai.005G116900, Gorai.005G117300, Gorai.005G118500, Gorai.005G118900, Gorai.005G120100, Gorai.005G123600, Gorai.005G124500, Gorai.005G125900, Gorai.005G127100, Gorai.005G127900,
Gorai.005G129000, Gorai.005G130300, Gorai.005G130600, Gorai.005G132200, Gorai.005G133600, Gorai.005G134100, Gorai.005G135700, Gorai.005G136500, Gorai.005G136900, Gorai.005G137000, Gorai.005G138900, Gorai.005G139600, Gorai.005G140700, Gorai.005G140800, Gorai.005G142700, Gorai.005G143600, Gorai.005G148900, Gorai.005G151000, Gorai.005G152700, Gorai.005G155300, Gorai.005G160000, Gorai.005G160100, Gorai.005G160300, Gorai.005G160800, Gorai.005G160900,
Gorai.005G162000, Gorai.005G164200, Gorai.005G166000, Gorai.005G166500, Gorai.005G168300, Gorai.005G172200, Gorai.005G173400, Gorai.005G174300, Gorai.005G175100, Gorai.005G176400, Gorai.005G176800, Gorai.005G177600, Gorai.005G178000, Gorai.005G178600, Gorai.005G179300, Gorai.005G179600, Gorai.005G179700, Gorai.005G181300, Gorai.005G182600, Gorai.005G183500, Gorai.005G185300, Gorai.005G185500, Gorai.005G185600, Gorai.005G187700, Gorai.005G189300,
Gorai.005G189800, Gorai.005G190200, Gorai.005G192000, Gorai.005G192900, Gorai.005G193100, Gorai.005G194700, Gorai.005G195600, Gorai.005G195900, Gorai.005G199300, Gorai.005G199700, Gorai.005G199900, Gorai.005G200100, Gorai.005G200700, Gorai.005G201300, Gorai.005G201900, Gorai.005G203000, Gorai.005G204100, Gorai.005G205900, Gorai.005G206100, Gorai.005G206900, Gorai.005G207400, Gorai.005G207500, Gorai.005G207900, Gorai.005G208500, Gorai.005G208900,
Gorai.005G209200, Gorai.005G209400, Gorai.005G211400, Gorai.005G215700, Gorai.005G216000, Gorai.005G218300, Gorai.005G218900, Gorai.005G220700, Gorai.005G221600, Gorai.005G222900, Gorai.005G225000, Gorai.005G225200, Gorai.005G226900, Gorai.005G228800, Gorai.005G229700, Gorai.005G229800, Gorai.005G230400, Gorai.005G233200, Gorai.005G233900, Gorai.005G234800, Gorai.005G235800, Gorai.005G236200, Gorai.005G237600, Gorai.005G238700, Gorai.005G238800,
Gorai.005G238900, Gorai.005G239400, Gorai.005G240500, Gorai.005G244000, Gorai.005G244600, Gorai.005G245100, Gorai.005G245300, Gorai.005G245500, Gorai.005G245600, Gorai.005G245700, Gorai.005G246000, Gorai.005G247100, Gorai.005G247400, Gorai.005G250000, Gorai.005G251200, Gorai.005G253000, Gorai.005G253300, Gorai.005G253400, Gorai.005G255100, Gorai.005G256200, Gorai.005G258700, Gorai.005G260700, Gorai.005G262700, Gorai.005G266100, Gorai.005G267200,
Gorai.005G267900, Gorai.005G268000, Gorai.005G268700, Gorai.006G000200, Gorai.006G002300, Gorai.006G002800, Gorai.006G003300, Gorai.006G003600, Gorai.006G006100, Gorai.006G006200, Gorai.006G007900, Gorai.006G013100, Gorai.006G015200, Gorai.006G015800, Gorai.006G015900, Gorai.006G016000, Gorai.006G016100, Gorai.006G019700, Gorai.006G019800, Gorai.006G020300, Gorai.006G022200, Gorai.006G022300, Gorai.006G022400, Gorai.006G022500, Gorai.006G022800,
Gorai.006G025000, Gorai.006G026700, Gorai.006G030300, Gorai.006G030400, Gorai.006G030900, Gorai.006G032700, Gorai.006G034800, Gorai.006G035000, Gorai.006G035300, Gorai.006G038900, Gorai.006G040400, Gorai.006G042100, Gorai.006G042900, Gorai.006G043200, Gorai.006G044400, Gorai.006G044800, Gorai.006G045000, Gorai.006G046500, Gorai.006G048100, Gorai.006G052400, Gorai.006G054300, Gorai.006G056400, Gorai.006G056700, Gorai.006G057000, Gorai.006G058000,
Gorai.006G060000, Gorai.006G061300, Gorai.006G062600, Gorai.006G063100, Gorai.006G065900, Gorai.006G066000, Gorai.006G067600, Gorai.006G068000, Gorai.006G068600, Gorai.006G068700, Gorai.006G068900, Gorai.006G069500, Gorai.006G073500, Gorai.006G074800, Gorai.006G075100, Gorai.006G084000, Gorai.006G084600, Gorai.006G085400, Gorai.006G085700, Gorai.006G089600, Gorai.006G090800, Gorai.006G091000, Gorai.006G097300, Gorai.006G100100, Gorai.006G100300,
Gorai.006G100400, Gorai.006G100800, Gorai.006G102600, Gorai.006G102700, Gorai.006G103600, Gorai.006G105700, Gorai.006G106400, Gorai.006G107800, Gorai.006G108300, Gorai.006G108800, Gorai.006G109200, Gorai.006G109800, Gorai.006G110700, Gorai.006G110800, Gorai.006G111300, Gorai.006G112300, Gorai.006G112800, Gorai.006G113600, Gorai.006G114400, Gorai.006G116100, Gorai.006G116400, Gorai.006G119700, Gorai.006G120300, Gorai.006G120400, Gorai.006G121100,
Gorai.006G121300, Gorai.006G121600, Gorai.006G122000, Gorai.006G124200, Gorai.006G124500, Gorai.006G128200, Gorai.006G129000, Gorai.006G129100, Gorai.006G131900, Gorai.006G134800, Gorai.006G136600, Gorai.006G136700, Gorai.006G138800, Gorai.006G142700, Gorai.006G143300, Gorai.006G145100, Gorai.006G147500, Gorai.006G147600, Gorai.006G147700, Gorai.006G148400, Gorai.006G148900, Gorai.006G149800, Gorai.006G149900, Gorai.006G150600, Gorai.006G151200,
Gorai.006G151400, Gorai.006G151800, Gorai.006G153400, Gorai.006G153500, Gorai.006G154400, Gorai.006G155700, Gorai.006G156000, Gorai.006G156200, Gorai.006G158500, Gorai.006G158900, Gorai.006G159900, Gorai.006G160000, Gorai.006G160400, Gorai.006G160600, Gorai.006G162400, Gorai.006G162500, Gorai.006G162900, Gorai.006G163500, Gorai.006G165800, Gorai.006G167000, Gorai.006G167900, Gorai.006G169200, Gorai.006G169800, Gorai.006G169900, Gorai.006G171600,
Gorai.006G172200, Gorai.006G173700, Gorai.006G173800, Gorai.006G173900, Gorai.006G174400, Gorai.006G178300, Gorai.006G179300, Gorai.006G179600, Gorai.006G181000, Gorai.006G181200, Gorai.006G181300, Gorai.006G182900, Gorai.006G184100, Gorai.006G188300, Gorai.006G188500, Gorai.006G189200, Gorai.006G191100, Gorai.006G191800, Gorai.006G191900, Gorai.006G192700, Gorai.006G192800, Gorai.006G193400, Gorai.006G199500, Gorai.006G199700, Gorai.006G202100,
Gorai.006G204800, Gorai.006G205000, Gorai.006G205900, Gorai.006G206400, Gorai.006G206600, Gorai.006G207700, Gorai.006G207800, Gorai.006G208400, Gorai.006G209100, Gorai.006G209200, Gorai.006G209300, Gorai.006G210900, Gorai.006G211500, Gorai.006G211700, Gorai.006G213200, Gorai.006G214300, Gorai.006G216300, Gorai.006G216500, Gorai.006G216700, Gorai.006G217200, Gorai.006G220100, Gorai.006G220200, Gorai.006G220600, Gorai.006G221100, Gorai.006G221700,
Gorai.006G222400, Gorai.006G223600, Gorai.006G223800, Gorai.006G223900, Gorai.006G224600, Gorai.006G224800, Gorai.006G225100, Gorai.006G228700, Gorai.006G228800, Gorai.006G229700, Gorai.006G230800, Gorai.006G231300, Gorai.006G231600, Gorai.006G232100, Gorai.006G233600, Gorai.006G235800, Gorai.006G236200, Gorai.006G236600, Gorai.006G236900, Gorai.006G239600, Gorai.006G240600, Gorai.006G240700, Gorai.006G241000, Gorai.006G241100, Gorai.006G242600,
Gorai.006G244200, Gorai.006G246100, Gorai.006G246500, Gorai.006G246600, Gorai.006G247500, Gorai.006G248200, Gorai.006G249300, Gorai.006G250500, Gorai.006G250600, Gorai.006G250900, Gorai.006G254500, Gorai.006G257300, Gorai.006G257700, Gorai.006G258900, Gorai.006G261400, Gorai.006G261700, Gorai.006G261900, Gorai.006G262800, Gorai.006G263100, Gorai.006G263600, Gorai.006G264900, Gorai.006G266800, Gorai.006G268800, Gorai.006G271900, Gorai.006G272000,
Gorai.006G272200, Gorai.006G273500, Gorai.006G273700, Gorai.006G274000, Gorai.006G274400, Gorai.006G275400, Gorai.007G001500, Gorai.007G001700, Gorai.007G003100, Gorai.007G003200, Gorai.007G003800, Gorai.007G004800, Gorai.007G005700, Gorai.007G007500, Gorai.007G007900, Gorai.007G008100, Gorai.007G008500, Gorai.007G008700, Gorai.007G012300, Gorai.007G014400, Gorai.007G014500, Gorai.007G014600, Gorai.007G017000, Gorai.007G017300, Gorai.007G018500,
Gorai.007G018600, Gorai.007G018700, Gorai.007G020000, Gorai.007G025900, Gorai.007G027300, Gorai.007G031500, Gorai.007G035800, Gorai.007G036100, Gorai.007G036200, Gorai.007G037200, Gorai.007G040500, Gorai.007G042300, Gorai.007G043400, Gorai.007G044400, Gorai.007G044900, Gorai.007G045700, Gorai.007G046700, Gorai.007G047300, Gorai.007G049000, Gorai.007G050600, Gorai.007G053800, Gorai.007G054800, Gorai.007G056000, Gorai.007G057500, Gorai.007G059400,
Gorai.007G061000, Gorai.007G061200, Gorai.007G061700, Gorai.007G062000, Gorai.007G067700, Gorai.007G068500, Gorai.007G068600, Gorai.007G069500, Gorai.007G070400, Gorai.007G072900, Gorai.007G073000, Gorai.007G073600, Gorai.007G077000, Gorai.007G078200, Gorai.007G078300, Gorai.007G080100, Gorai.007G083800, Gorai.007G083900, Gorai.007G085200, Gorai.007G087000, Gorai.007G088100, Gorai.007G088400, Gorai.007G089600, Gorai.007G090000, Gorai.007G090500,
Gorai.007G091300, Gorai.007G094700, Gorai.007G096400, Gorai.007G096900, Gorai.007G097000, Gorai.007G097100, Gorai.007G097700, Gorai.007G098200, Gorai.007G098300, Gorai.007G098600, Gorai.007G099000, Gorai.007G100100, Gorai.007G101600, Gorai.007G103500, Gorai.007G103700, Gorai.007G105100, Gorai.007G107300, Gorai.007G107800, Gorai.007G107900, Gorai.007G109200, Gorai.007G110500, Gorai.007G110800, Gorai.007G111800, Gorai.007G112400, Gorai.007G113000,
Gorai.007G115400, Gorai.007G119200, Gorai.007G119600, Gorai.007G120000, Gorai.007G120400, Gorai.007G121300, Gorai.007G123900, Gorai.007G124000, Gorai.007G124700, Gorai.007G125900, Gorai.007G126000, Gorai.007G127200, Gorai.007G127800, Gorai.007G128100, Gorai.007G129700, Gorai.007G129800, Gorai.007G129900, Gorai.007G132700, Gorai.007G133100, Gorai.007G134000, Gorai.007G135200, Gorai.007G136100, Gorai.007G136200, Gorai.007G136300, Gorai.007G136700,
Gorai.007G137600, Gorai.007G138800, Gorai.007G139200, Gorai.007G139400, Gorai.007G142200, Gorai.007G143100, Gorai.007G143700, Gorai.007G147900, Gorai.007G148500, Gorai.007G149100, Gorai.007G152300, Gorai.007G152400, Gorai.007G152600, Gorai.007G154500, Gorai.007G154600, Gorai.007G155300, Gorai.007G156700, Gorai.007G156800, Gorai.007G157300, Gorai.007G158200, Gorai.007G158400, Gorai.007G158800, Gorai.007G159500, Gorai.007G162300, Gorai.007G162400,
Gorai.007G163400, Gorai.007G163600, Gorai.007G164400, Gorai.007G169400, Gorai.007G169900, Gorai.007G170400, Gorai.007G170700, Gorai.007G171900, Gorai.007G172100, Gorai.007G172900, Gorai.007G173300, Gorai.007G174400, Gorai.007G175100, Gorai.007G178500, Gorai.007G178700, Gorai.007G179600, Gorai.007G180300, Gorai.007G180800, Gorai.007G183500, Gorai.007G185500, Gorai.007G187100, Gorai.007G188000, Gorai.007G188200, Gorai.007G190300, Gorai.007G192300,
Gorai.007G192400, Gorai.007G193400, Gorai.007G195700, Gorai.007G195900, Gorai.007G196200, Gorai.007G198300, Gorai.007G198600, Gorai.007G201100, Gorai.007G201200, Gorai.007G201700, Gorai.007G203000, Gorai.007G204400, Gorai.007G204500, Gorai.007G207300, Gorai.007G207600, Gorai.007G208000, Gorai.007G209300, Gorai.007G211700, Gorai.007G211800, Gorai.007G212300, Gorai.007G216400, Gorai.007G216800, Gorai.007G216900, Gorai.007G217000, Gorai.007G218900,
Gorai.007G219500, Gorai.007G220400, Gorai.007G220500, Gorai.007G220800, Gorai.007G221100, Gorai.007G221200, Gorai.007G222000, Gorai.007G222800, Gorai.007G223100, Gorai.007G223500, Gorai.007G225200, Gorai.007G225800, Gorai.007G229100, Gorai.007G229400, Gorai.007G229700, Gorai.007G229800, Gorai.007G230500, Gorai.007G233500, Gorai.007G235300, Gorai.007G235900, Gorai.007G237100, Gorai.007G238100, Gorai.007G239500, Gorai.007G241000, Gorai.007G241700,
Gorai.007G241800, Gorai.007G243300, Gorai.007G244500, Gorai.007G245500, Gorai.007G247100, Gorai.007G247500, Gorai.007G247700, Gorai.007G247800, Gorai.007G247900, Gorai.007G248900, Gorai.007G250400, Gorai.007G251000, Gorai.007G251100, Gorai.007G251300, Gorai.007G251900, Gorai.007G253800, Gorai.007G254300, Gorai.007G254500, Gorai.007G255000, Gorai.007G256200, Gorai.007G257300, Gorai.007G257400, Gorai.007G257500, Gorai.007G262400, Gorai.007G263000,
Gorai.007G263400, Gorai.007G264700, Gorai.007G265000, Gorai.007G266700, Gorai.007G267400, Gorai.007G269500, Gorai.007G270900, Gorai.007G271700, Gorai.007G273500, Gorai.007G275200, Gorai.007G276400, Gorai.007G277400, Gorai.007G278300, Gorai.007G279900, Gorai.007G280800, Gorai.007G280900, Gorai.007G282100, Gorai.007G282200, Gorai.007G283000, Gorai.007G283300, Gorai.007G283600, Gorai.007G283700, Gorai.007G285200, Gorai.007G286700, Gorai.007G289700,
Gorai.007G289800, Gorai.007G292400, Gorai.007G293600, Gorai.007G295700, Gorai.007G295800, Gorai.007G296600, Gorai.007G297300, Gorai.007G297900, Gorai.007G298500, Gorai.007G299400, Gorai.007G299500, Gorai.007G299600, Gorai.007G299800, Gorai.007G301500, Gorai.007G301700, Gorai.007G302000, Gorai.007G302100, Gorai.007G302200, Gorai.007G302300, Gorai.007G304200, Gorai.007G304600, Gorai.007G306900, Gorai.007G307500, Gorai.007G308400, Gorai.007G308900,
Gorai.007G309300, Gorai.007G311000, Gorai.007G314800, Gorai.007G317000, Gorai.007G317200, Gorai.007G319200, Gorai.007G321600, Gorai.007G322000, Gorai.007G323500, Gorai.007G326200, Gorai.007G327500, Gorai.007G331400, Gorai.007G333000, Gorai.007G333400, Gorai.007G336300, Gorai.007G338200, Gorai.007G338300, Gorai.007G339600, Gorai.007G340800, Gorai.007G342800, Gorai.007G343700, Gorai.007G345300, Gorai.007G346100, Gorai.007G346400, Gorai.007G346900
